L-homocysteine biosynthesis in Streptomyces corchorusii

Class: Amino-acid biosynthesis. Proteins placed by automatic annotation (unreviewed entries).

Sub-pathway: L-homocysteine from S-adenosyl-L-homocysteine
Step 1 of 1: adenosylhomocysteinase (EC 3.13.2.1). Genes: ahcY (AQJ11_42895, A0A101PQG0)
  S-adenosyl-L-homocysteine + H2O = L-homocysteine + adenosine [RHEA:21708]
